A KEGG organism pathway
Organism: Phyllobacterium meliloti (Prokaryotes > Bacteria > Alphaproteobacteria > Phyllobacterium)
Genes are placed on KEGG's reference pathway by orthology. The organism may not use every step.
Only part of this genome's gene assignments is listed here.

[Genes]
- ligA (LLE53_002240): DNA ligase (NAD+) [K01972; EC 6.5.1.2]
- polA (LLE53_013700): DNA polymerase I [K02335; EC 2.7.7.7]
- mutY (LLE53_010290): A/G-specific adenine glycosylase [K03575; EC 3.2.2.31]
- recJ (LLE53_005090): single-stranded-DNA-specific exonuclease [K07462; EC 3.1.-.-]
- mutM (LLE53_012535): formamidopyrimidine-DNA glycosylase [K10563; EC 3.2.2.23, 4.2.99.18]
- nth (LLE53_014625): endonuclease III [K10773; EC 3.2.2.-, 4.2.99.18]

The pathway described above: Base excision repair - Phyllobacterium meliloti
KEGG pathway pmel03410
Class: Genetic Information Processing > Replication and repair
